Organism: Cyphellophora europaea CBS 101466. Proteins placed by automatic annotation (unreviewed entries).

Sub-pathway: protoheme from protoporphyrin-IX
Step 1 of 1: protoporphyrin ferrochelatase (EC 4.98.1.1). Genes: HMPREF1541_04814 (W2RVR6)
  heme b + 2 H(+) = protoporphyrin IX + Fe(2+) [RHEA:22584]

Pathway: protoheme biosynthesis (porphyrin-containing compound metabolism) in Cyphellophora europaea CBS 101466.
